Organism: Sorghum bicolor
Source: MapMan bin assignment (PLAZA 5.0)

Component ARP4 (1):
- LOC8078015 (actin-related protein 4)

Component YAF9 (1):
LOC110430776

Recruitment factor component SWC4 (1):
- LOC8082922 (SWR1-complex protein 4)

MapMan bin: Chromatin organisation > post-translational histone modification > histone acetylation > NuA4 histone acetyltransferase complex > module shared with NuA4/SWR1 complexes
Identifier: 12.3.1.1.5
Parent bin: Chromatin organisation > post-translational histone modification > histone acetylation > NuA4 histone acetyltransferase complex
Child terms with annotated genes: Chromatin organisation > post-translational histone modification > histone acetylation > NuA4 histone acetyltransferase complex > module shared with NuA4/SWR1 complexes > component ARP4 (1); Chromatin organisation > post-translational histone modification > histone acetylation > NuA4 histone acetyltransferase complex > module shared with NuA4/SWR1 complexes > component YAF9 (1); Chromatin organisation > post-translational histone modification > histone acetylation > NuA4 histone acetyltransferase complex > module shared with NuA4/SWR1 complexes > recruitment factor component SWC4 (1)
